Organism: Rattus norvegicus (translated from human by orthology)
Evidence: text mining, prediction, high-throughput screens or automatic expansion of pathway diagrams; not curated as such by hand

Text-mined or predicted regulation:
- Transcription factors without a cited paper, each regulates transcription of [this gene product]: A6IQQ6, Zzz3 [ReMap, DoRothEA confidence D]; Fos, Foxa1, Tp53 [PAZAR, DoRothEA confidence D]

Target: Timm9
Identifier: Q9WV97
Protein name: Mitochondrial import inner membrane translocase subunit Tim9